Regulon: Lus10016595.g targets
Species: Linum usitatissimum
Database: PlantRegMap
Method: promoter scan with the factor's binding motif, no further support

Genes with the motif in their promoter (532):
Lus10000021.g, Lus10000037.g, Lus10000193.g, Lus10000319.g, Lus10000371.g, Lus10000392.g, Lus10000408.g, Lus10000440.g, Lus10000603.g, Lus10000621.g, Lus10000716.g, Lus10000717.g, Lus10000813.g, Lus10000842.g, Lus10001159.g, Lus10001160.g, Lus10001201.g, Lus10001250.g, Lus10001270.g, Lus10001368.g, Lus10001510.g, Lus10001805.g, Lus10001806.g, Lus10001869.g, Lus10001927.g,
Lus10001947.g, Lus10001948.g, Lus10001965.g, Lus10001999.g, Lus10002021.g, Lus10002086.g, Lus10002126.g, Lus10002208.g, Lus10002209.g, Lus10002296.g, Lus10002321.g, Lus10002525.g, Lus10002578.g, Lus10002659.g, Lus10002860.g, Lus10002905.g, Lus10002994.g, Lus10003100.g, Lus10003245.g, Lus10003334.g, Lus10003346.g, Lus10003393.g, Lus10003657.g, Lus10003919.g, Lus10004000.g,
Lus10004018.g, Lus10004019.g, Lus10004043.g, Lus10004096.g, Lus10004112.g, Lus10004180.g, Lus10004273.g, Lus10004326.g, Lus10004384.g, Lus10004765.g, Lus10004766.g, Lus10004841.g, Lus10004892.g, Lus10004893.g, Lus10005016.g, Lus10005040.g, Lus10005083.g, Lus10005214.g, Lus10005234.g, Lus10005240.g, Lus10005246.g, Lus10005334.g, Lus10005424.g, Lus10005490.g, Lus10005546.g,
Lus10005588.g, Lus10005670.g, Lus10005758.g, Lus10005773.g, Lus10005850.g, Lus10005881.g, Lus10006098.g, Lus10006129.g, Lus10006215.g, Lus10006221.g, Lus10006277.g, Lus10006313.g, Lus10006348.g, Lus10006363.g, Lus10006382.g, Lus10006383.g, Lus10006441.g, Lus10006460.g, Lus10006690.g, Lus10006748.g, Lus10006760.g, Lus10006842.g, Lus10006952.g, Lus10007034.g, Lus10007094.g,
Lus10007195.g, Lus10007236.g, Lus10007386.g, Lus10007638.g, Lus10007899.g, Lus10007910.g, Lus10008099.g, Lus10008272.g, Lus10008342.g, Lus10008570.g, Lus10008666.g, Lus10008700.g, Lus10008795.g, Lus10008903.g, Lus10008911.g, Lus10008941.g, Lus10009272.g, Lus10009691.g, Lus10009798.g, Lus10009937.g, Lus10010181.g, Lus10010253.g, Lus10010274.g, Lus10010349.g, Lus10010366.g,
Lus10010443.g, Lus10010539.g, Lus10010605.g, Lus10010654.g, Lus10010700.g, Lus10010724.g, Lus10010728.g, Lus10010838.g, Lus10010853.g, Lus10010865.g, Lus10010873.g, Lus10010900.g, Lus10010953.g, Lus10010969.g, Lus10011006.g, Lus10011069.g, Lus10011133.g, Lus10011167.g, Lus10011202.g, Lus10011203.g, Lus10011266.g, Lus10011278.g, Lus10011280.g, Lus10011307.g, Lus10011334.g,
Lus10011402.g, Lus10011453.g, Lus10011512.g, Lus10011553.g, Lus10011623.g, Lus10011625.g, Lus10011662.g, Lus10011840.g, Lus10012202.g, Lus10012230.g, Lus10012240.g, Lus10012311.g, Lus10012317.g, Lus10012416.g, Lus10012496.g, Lus10012653.g, Lus10012695.g, Lus10012873.g, Lus10012880.g, Lus10012890.g, Lus10012891.g, Lus10012892.g, Lus10013043.g, Lus10013352.g, Lus10013465.g,
Lus10013593.g, Lus10013612.g, Lus10013952.g, Lus10014030.g, Lus10014031.g, Lus10014115.g, Lus10014142.g, Lus10014176.g, Lus10014238.g, Lus10014260.g, Lus10014263.g, Lus10014275.g, Lus10014276.g, Lus10014440.g, Lus10014943.g, Lus10015041.g, Lus10015173.g, Lus10015242.g, Lus10015386.g, Lus10015463.g, Lus10015524.g, Lus10015527.g, Lus10015559.g, Lus10015646.g, Lus10016371.g,
Lus10016425.g, Lus10016436.g, Lus10016442.g, Lus10016549.g, Lus10016555.g, Lus10016659.g, Lus10016740.g, Lus10016743.g, Lus10016763.g, Lus10016801.g, Lus10016805.g, Lus10016887.g, Lus10016962.g, Lus10016998.g, Lus10017063.g, Lus10017064.g, Lus10017126.g, Lus10017393.g, Lus10017412.g, Lus10017461.g, Lus10017571.g, Lus10017673.g, Lus10017722.g, Lus10017787.g, Lus10017791.g,
Lus10017792.g, Lus10017988.g, Lus10018094.g, Lus10018195.g, Lus10018317.g, Lus10018327.g, Lus10018374.g, Lus10018380.g, Lus10018493.g, Lus10018582.g, Lus10018621.g, Lus10018672.g, Lus10018766.g, Lus10018806.g, Lus10018823.g, Lus10018952.g, Lus10019002.g, Lus10019107.g, Lus10019159.g, Lus10019232.g, Lus10019239.g, Lus10019251.g, Lus10019367.g, Lus10019389.g, Lus10019545.g,
Lus10019561.g, Lus10020076.g, Lus10020126.g, Lus10020233.g, Lus10020334.g, Lus10020585.g, Lus10020586.g, Lus10020673.g, Lus10020674.g, Lus10020717.g, Lus10020804.g, Lus10021000.g, Lus10021009.g, Lus10021010.g, Lus10021047.g, Lus10021219.g, Lus10021400.g, Lus10021580.g, Lus10021588.g, Lus10021771.g, Lus10022009.g, Lus10022225.g, Lus10022240.g, Lus10022352.g, Lus10022434.g,
Lus10022447.g, Lus10022458.g, Lus10022497.g, Lus10022543.g, Lus10022589.g, Lus10022637.g, Lus10022648.g, Lus10022676.g, Lus10022737.g, Lus10022775.g, Lus10022948.g, Lus10023138.g, Lus10023375.g, Lus10023383.g, Lus10023416.g, Lus10023417.g, Lus10023460.g, Lus10023488.g, Lus10023568.g, Lus10023743.g, Lus10023763.g, Lus10024125.g, Lus10024209.g, Lus10024351.g, Lus10024358.g,
Lus10024361.g, Lus10024476.g, Lus10024609.g, Lus10024676.g, Lus10024798.g, Lus10025113.g, Lus10025464.g, Lus10025501.g, Lus10025539.g, Lus10025617.g, Lus10025706.g, Lus10025749.g, Lus10025831.g, Lus10025841.g, Lus10025842.g, Lus10025856.g, Lus10025960.g, Lus10025963.g, Lus10025994.g, Lus10026010.g, Lus10026041.g, Lus10026097.g, Lus10026114.g, Lus10026197.g, Lus10026199.g,
Lus10026230.g, Lus10026231.g, Lus10026338.g, Lus10026683.g, Lus10026775.g, Lus10026823.g, Lus10026888.g, Lus10027228.g, Lus10027456.g, Lus10027559.g, Lus10027595.g, Lus10027719.g, Lus10027952.g, Lus10028365.g, Lus10028441.g, Lus10028668.g, Lus10028711.g, Lus10029013.g, Lus10029114.g, Lus10029119.g, Lus10029148.g, Lus10029194.g, Lus10029335.g, Lus10029462.g, Lus10029555.g,
Lus10029619.g, Lus10029621.g, Lus10029639.g, Lus10029647.g, Lus10029681.g, Lus10029693.g, Lus10029694.g, Lus10029832.g, Lus10029860.g, Lus10029928.g, Lus10030022.g, Lus10030162.g, Lus10030221.g, Lus10030242.g, Lus10030265.g, Lus10030348.g, Lus10030470.g, Lus10030518.g, Lus10030522.g, Lus10030543.g, Lus10030544.g, Lus10030571.g, Lus10030572.g, Lus10030686.g, Lus10030700.g,
Lus10030720.g, Lus10030743.g, Lus10030847.g, Lus10030900.g, Lus10030918.g, Lus10031003.g, Lus10031071.g, Lus10031101.g, Lus10031152.g, Lus10031161.g, Lus10031241.g, Lus10031366.g, Lus10031371.g, Lus10031374.g, Lus10031431.g, Lus10031584.g, Lus10031620.g, Lus10031738.g, Lus10031868.g, Lus10032217.g, Lus10032247.g, Lus10032303.g, Lus10032325.g, Lus10032405.g, Lus10032483.g,
Lus10032503.g, Lus10032517.g, Lus10032561.g, Lus10032613.g, Lus10032745.g, Lus10033047.g, Lus10033131.g, Lus10033221.g, Lus10033374.g, Lus10033535.g, Lus10033852.g, Lus10033958.g, Lus10034036.g, Lus10034146.g, Lus10034150.g, Lus10034151.g, Lus10034196.g, Lus10034250.g, Lus10034287.g, Lus10034293.g, Lus10034397.g, Lus10034538.g, Lus10034546.g, Lus10034615.g, Lus10034666.g,
Lus10034689.g, Lus10034833.g, Lus10034907.g, Lus10034984.g, Lus10035150.g, Lus10035188.g, Lus10035302.g, Lus10035365.g, Lus10035446.g, Lus10035447.g, Lus10035455.g, Lus10035481.g, Lus10035567.g, Lus10035722.g, Lus10035793.g, Lus10035921.g, Lus10035956.g, Lus10036024.g, Lus10036027.g, Lus10036056.g, Lus10036126.g, Lus10036193.g, Lus10036220.g, Lus10036258.g, Lus10036333.g,
Lus10036337.g, Lus10036396.g, Lus10036457.g, Lus10036481.g, Lus10036519.g, Lus10036538.g, Lus10036574.g, Lus10036595.g, Lus10036603.g, Lus10036605.g, Lus10036662.g, Lus10036725.g, Lus10036787.g, Lus10036788.g, Lus10036863.g, Lus10036870.g, Lus10036929.g, Lus10037141.g, Lus10037205.g, Lus10037294.g, Lus10037492.g, Lus10037531.g, Lus10037781.g, Lus10037784.g, Lus10037981.g,
Lus10038082.g, Lus10038205.g, Lus10038206.g, Lus10038294.g, Lus10038348.g, Lus10038441.g, Lus10038532.g, Lus10038668.g, Lus10038723.g, Lus10038828.g, Lus10038918.g, Lus10038927.g, Lus10038952.g, Lus10038982.g, Lus10038983.g, Lus10039029.g, Lus10039235.g, Lus10039300.g, Lus10039373.g, Lus10039418.g, Lus10039577.g, Lus10039596.g, Lus10039687.g, Lus10039776.g, Lus10039781.g,
Lus10040294.g, Lus10040299.g, Lus10040475.g, Lus10040506.g, Lus10040582.g, Lus10040599.g, Lus10040673.g, Lus10040823.g, Lus10041044.g, Lus10041373.g, Lus10041374.g, Lus10041389.g, Lus10041664.g, Lus10041707.g, Lus10041919.g, Lus10041932.g, Lus10042165.g, Lus10042225.g, Lus10042287.g, Lus10042375.g, Lus10042436.g, Lus10042437.g, Lus10042549.g, Lus10042790.g, Lus10042841.g,
Lus10043017.g, Lus10043076.g, Lus10043113.g, Lus10043134.g, Lus10043247.g, Lus10043284.g, Lus10043449.g
